FAD biosynthesis in Hippolais icterina

Class: Cofactor biosynthesis. Proteins placed by automatic annotation (unreviewed entries).

Sub-pathway: FAD from FMN
Step 1 of 1: FAD synthase (EC 2.7.7.2). Genes: Flad1 (HIPICT_R03278, A0A7L2L8Y3)
  FMN + ATP + H(+) = FAD + diphosphate [RHEA:17237]
